Organism: Citrullus lanatus subsp. vulgaris cv. Charleston Gray
Source: WatermelonCyc enzyme list, placed on PMN pathways by enzyme name (computationally predicted pathway/genome database)

Steps:
1. GMP + H2O => guanosine + phosphate (EC 3.1.3.5)
   no enzyme is linked to this step in the database
2. guanosine + H2O => D-ribofuranose + guanine (EC 3.2.2.1)
   no enzyme is linked to this step in the database
3. H+ + H2O + guanine => xanthine + ammonium (EC 3.5.4.3)
   enzyme: guanine deaminase, encoded by CLCG03G016230
4. xanthine + NAD+ + H2O <=> urate + NADH + H+ (EC 1.17.1.4)
   enzyme: xanthine:NAD+ oxidoreductase, encoded by CLCG03G013290
5. H+ + H2O + guanosine => ammonium + xanthosine (EC 3.5.4.15)
   no enzyme is linked to this step in the database
   follows step 1
6. xanthosine + H2O => D-ribofuranose + xanthine (EC 3.2.2.1)
   no enzyme is linked to this step in the database

Genes (2): CLCG03G016230, CLCG03G013290

Pathway name: superpathway of guanosine nucleotides degradation (plants)

Identifier: PWY-6595
Pathway class: Guanosine Nucleotide Degradation
Part of: purine nucleotides degradation I (plants)
Sub-pathways: guanosine nucleotides degradation II; guanosine nucleotides degradation I
Linked pathways: urate -> urate conversion to allantoin I
Evidence in the reference record: curator inference

Summary (from the reference record of this pathway):
In most plants, purine nucleotides are completely degraded to CO2 and ammonia via the ureides (S)-(+)-allantoin and allantoate. This degradation proceeds via the intermediates xanthine and urate. The initial step of GMP degradation is the conversion of GMP to guanosine, which can be degraded to xanthine in two ways (via guanine or xanthosine) depending on the order in which a deaminase and a nucleosidase act. Studies in tea leaves and cultured Catharanthus roseus cells showed that guanosine deaminase activity was much higher than that of guanine deaminase. It indicates the degradation pathway of GMP via xanthosine is likely to be the major route in this plant. However, the guanosine deaminase enzymatic activity has not been reported from other sources. Regardless of the exact steps leading to its formation, xanthine is converted to urate by xanthine dehydrogenase [PMID 14726515], and the latter is converted to (S)-(+)-allantoin as described in urate conversion to allantoin I. The plant pathway is very similar to that found in mammals. However, mammals do not have the enzyme guanosine deaminase (EC 3.5.4.15) [PMID 14725335] (see purine nucleotides degradation II (aerobic)).
